A KEGG organism pathway
Organism: Aquitalea sp. USM4 (Prokaryotes > Bacteria > Betaproteobacteria > Aquitalea)
Genes are placed on KEGG's reference pathway by orthology. The organism may not use every step.

## Genes
  recJ (DKK66_17160): single-stranded-DNA-specific exonuclease RecJ [K07462; EC 3.1.-.-]
  DKK66_15485: single-stranded DNA-binding protein [K03111]
  DKK66_20085: single-stranded DNA-binding protein [K03111]
  DKK66_15715: DNA repair protein RecO [K03584]
  DKK66_13740: recombination protein RecR [K06187]
  recA (DKK66_13710): recombinase RecA [K03553]
  DKK66_09280: DNA polymerase I [K02335; EC 2.7.7.7]
  DKK66_05780: Holliday junction branch migration protein RuvA [K03550]
  DKK66_05775: Holliday junction branch migration DNA helicase RuvB [K03551; EC 5.6.2.4]
  DKK66_05790: crossover junction endodeoxyribonuclease RuvC [K01159; EC 3.1.21.10]
  DKK66_04585: ATP-dependent DNA helicase RecG [K03655; EC 5.6.2.4]
  recB (DKK66_09905): exodeoxyribonuclease V subunit beta [K03582; EC 3.1.11.5]
  recC (DKK66_09900): exodeoxyribonuclease V subunit gamma [K03583; EC 3.1.11.5]
  recD (DKK66_09920): exodeoxyribonuclease V subunit alpha [K03581; EC 3.1.11.5]
  DKK66_01150: DNA polymerase III subunit alpha [K02337; EC 2.7.7.7]
  DKK66_06930: DNA polymerase III subunit beta [K02338; EC 2.7.7.7]
  DKK66_13725: DNA polymerase III subunit gamma/tau [K02343; EC 2.7.7.7]
  DKK66_08450: DNA polymerase III subunit delta [K02340; EC 2.7.7.7]
  holB (DKK66_11215): DNA polymerase III subunit delta' [K02341; EC 2.7.7.7]
  DKK66_02805: DNA polymerase III subunit epsilon [K02342; EC 2.7.7.7]
  DKK66_03205: ethanolamine utilization protein [K02342; EC 2.7.7.7]
  DKK66_14110: 3'-5' exonuclease [K02342; EC 2.7.7.7]
  DKK66_17490: 3'-5' exonuclease [K02342; EC 2.7.7.7]
  DKK66_15025: DNA polymerase III subunit chi [K02339; EC 2.7.7.7]
  DKK66_04025: primosomal protein N' [K04066; EC 5.6.2.4]
  priB (DKK66_11480): primosomal replication protein N [K02686]

The pathway described above: Homologous recombination - Aquitalea sp. USM4
KEGG pathway aqs03440
Class: Genetic Information Processing > Replication and repair
